Organism: Mus musculus (translated from human by orthology)
Evidence: text mining, prediction, high-throughput screens or automatic expansion of pathway diagrams; not curated as such by hand

Text-mined or predicted regulation:
Transcription factors without a cited paper, each regulates transcription of [this gene product]: Ctcf, Ets1, Foxa1, Mitf, Stat1 [PAZAR, DoRothEA confidence D]

Target: Tmem128
Identifier: Q9CZB9
Protein name: Transmembrane protein 128